Organism: Marchantia polymorpha
Source: MapMan bin assignment (MapMan store resource 538)

Genes assigned to this bin (1):
- mapoly0007s0190

MapMan bin: Cell division > cell cycle organisation > metaphase to anaphase transition > Anaphase-Promoting Complex/Cyclosome (APC/C)-dependent ubiquitination > APC/C E3 ubiquitin protein ligase complex > platform subcomplex > component APC5
Identifier: 13.2.4.1.1.1.3
Parent bin: Cell division > cell cycle organisation > metaphase to anaphase transition > Anaphase-Promoting Complex/Cyclosome (APC/C)-dependent ubiquitination > APC/C E3 ubiquitin protein ligase complex > platform subcomplex
